A KEGG organism pathway
Organism: Planococcus shixiaomingii (Prokaryotes > Bacteria > Bacilli > Planococcus)
The steps and any description are KEGG's general ones. This genome's genes are matched to them by orthology.
Only part of this genome's gene assignments is listed here.

Genes
- ligA (QWY21_05210): (GenBank) NAD-dependent DNA ligase LigA [K01972; EC 6.5.1.2]
- dnaE (QWY21_07390): (GenBank) DNA polymerase III subunit alpha [K02337; EC 2.7.7.7]
- dnaN (QWY21_00010): (GenBank) DNA polymerase III subunit beta [K02338; EC 2.7.7.7]
- holA (QWY21_08225): (GenBank) DNA polymerase III subunit delta [K02340; EC 2.7.7.7]
- holB (QWY21_00185): (GenBank) DNA polymerase III subunit delta' [K02341; EC 2.7.7.7]
- QWY21_10185: 3'-5' exonuclease [K02342; EC 2.7.7.7]
- dnaX (QWY21_00125): (GenBank) DNA polymerase III subunit gamma/tau [K02343; EC 2.7.7.7]
- ssb (QWY21_15495): single-strand DNA-binding protein [K03111]
- ssb (QWY21_19415): single-strand DNA-binding protein [K03111]
- mutS (QWY21_12465): DNA mismatch repair protein MutS [K03555]
- mutL (QWY21_12460): DNA mismatch repair protein MutL [K03572]
- xseA (QWY21_08620): (GenBank) exodeoxyribonuclease VII large subunit [K03601; EC 3.1.11.6]
- xseB (QWY21_08625): (GenBank) exodeoxyribonuclease VII small subunit [K03602; EC 3.1.11.6]
- pcrA (QWY21_05205): (GenBank) DNA helicase PcrA [K03657; EC 5.6.2.4]
- QWY21_16335: ATP-dependent helicase [K03657; EC 5.6.2.4]
- helD (QWY21_17865): (GenBank) RNA polymerase recycling motor HelD [K03657; EC 5.6.2.4]
- QWY21_12630: PolC-type DNA polymerase III [K03763; EC 2.7.7.7]
- QWY21_12275: DNA adenine methylase [K06223; EC 2.1.1.72]
- recJ (QWY21_08020): single-stranded-DNA-specific exonuclease [K07462; EC 3.1.-.-]

This pathway is Mismatch repair - Planococcus shixiaomingii.
KEGG pathway pshx03430
Class: Genetic Information Processing > Replication and repair
